Carbohydrate-active enzymes of one genome, by CAZy family (locus or protein name [GenBank protein]).
Glycoside Hydrolases (GH) in 13 proteins; GlycosylTransferases (GT) in 20 proteins; Carbohydrate Esterases (CE) in 2 proteins; Carbohydrate-Binding Modules (CBM) in 5 proteins

GH3
  H8N02_15495 (NagZ) [QTW18544.1]
GH8
  H8N02_11090 (BcsZ) [QTW17790.1]
GH23
  H8N02_16970 [QTW18814.1]
  H8N02_04430 [QTW19704.1]
  H8N02_07915 [QTW20327.1]
GH23+CBM50
  H8N02_14130 [QTW20662.1]
GH24
  H8N02_10985 [QTW17780.1]
  H8N02_11065 [QTW17788.1]
  H8N02_13465 [QTW18179.1]
GH73
  H8N02_00345 (FlgJ) [QTW18981.1]
GH102
  H8N02_01930 [QTW20483.1]
GH103
  H8N02_14740 (MltB) [QTW18400.1]
GHnc
  H8N02_08895 (MltG) [QTW17405.1]
GT1
  H8N02_10965 [QTW17777.1]
GT2
  H8N02_01145 [QTW19126.1]
  H8N02_16825 [QTW18786.1]
  H8N02_11110 (BcsA) [QTW17794.1]
  H8N02_01140 [QTW19125.1]
  H8N02_16815 [QTW18784.1]
  H8N02_00475 [QTW20471.1]
GT4
  H8N02_16810 [QTW18783.1]
GT4+GT4
  H8N02_11735 [QTW17905.1]
GT19
  H8N02_08050 (LpxB) [QTW20574.1]
GT28
  H8N02_15770 (MurG) [QTW18598.1]
GT30
  H8N02_09250 [QTW17467.1]
GT51
  H8N02_04640 (PbpC) [QTW19742.1]
  H8N02_03795 [QTW19592.1]
  H8N02_15725 (MtgA) [QTW18589.1]
GT104
  H8N02_13375 (EarP) [QTW18162.1]
GT107+GT107
  H8N02_11705 [QTW17899.1]
GT119
  H8N02_15775 (FtsW) [QTW18599.1]
  H8N02_15700 (RodA) [QTW18584.1]
GT121
  H8N02_01135 [QTW19124.1]
CE4
  H8N02_06180 (PuuE) [QTW20018.1]
CE11
  H8N02_15740 [QTW18592.1]
CBM50
  H8N02_16900 (LysM) [QTW18800.1]
  H8N02_04855 [QTW19779.1]
  H8N02_14515 [QTW18358.1]
  H8N02_01900 [QTW19268.1]

Together, these records describe Comamonas kerstersii 3132976.